Organism: Eutrema salsugineum
Source: PlantRegMap (part 2 of 4)
Method: promoter scan with the factor's binding motif, no further support

Genes with the motif in their promoter, continued:
Thhalv10007559m.g, Thhalv10007568m.g, Thhalv10007569m.g, Thhalv10007570m.g, Thhalv10007571m.g, Thhalv10007573m.g, Thhalv10007574m.g, Thhalv10007577m.g, Thhalv10007580m.g, Thhalv10007582m.g, Thhalv10007585m.g, Thhalv10007590m.g, Thhalv10007597m.g, Thhalv10007603m.g, Thhalv10007620m.g, Thhalv10007623m.g, Thhalv10007625m.g, Thhalv10007626m.g, Thhalv10007628m.g, Thhalv10007631m.g, Thhalv10007632m.g, Thhalv10007633m.g, Thhalv10007639m.g, Thhalv10007640m.g, Thhalv10007643m.g,
Thhalv10007644m.g, Thhalv10007648m.g, Thhalv10007666m.g, Thhalv10007669m.g, Thhalv10007670m.g, Thhalv10007675m.g, Thhalv10007678m.g, Thhalv10007679m.g, Thhalv10007683m.g, Thhalv10007699m.g, Thhalv10007700m.g, Thhalv10007701m.g, Thhalv10007704m.g, Thhalv10007709m.g, Thhalv10007710m.g, Thhalv10007722m.g, Thhalv10007725m.g, Thhalv10007726m.g, Thhalv10007727m.g, Thhalv10007731m.g, Thhalv10007736m.g, Thhalv10007745m.g, Thhalv10007746m.g, Thhalv10007754m.g, Thhalv10007758m.g,
Thhalv10007760m.g, Thhalv10007761m.g, Thhalv10007762m.g, Thhalv10007781m.g, Thhalv10007784m.g, Thhalv10007788m.g, Thhalv10007791m.g, Thhalv10007793m.g, Thhalv10007795m.g, Thhalv10007796m.g, Thhalv10007802m.g, Thhalv10007803m.g, Thhalv10007804m.g, Thhalv10007808m.g, Thhalv10007811m.g, Thhalv10007818m.g, Thhalv10007821m.g, Thhalv10007822m.g, Thhalv10007824m.g, Thhalv10007829m.g, Thhalv10007833m.g, Thhalv10007836m.g, Thhalv10007841m.g, Thhalv10007846m.g, Thhalv10007847m.g,
Thhalv10007848m.g, Thhalv10007855m.g, Thhalv10007857m.g, Thhalv10007859m.g, Thhalv10007871m.g, Thhalv10007872m.g, Thhalv10007875m.g, Thhalv10007881m.g, Thhalv10007884m.g, Thhalv10007886m.g, Thhalv10007893m.g, Thhalv10007894m.g, Thhalv10007897m.g, Thhalv10007909m.g, Thhalv10007911m.g, Thhalv10007912m.g, Thhalv10007913m.g, Thhalv10007930m.g, Thhalv10007931m.g, Thhalv10007936m.g, Thhalv10007938m.g, Thhalv10007940m.g, Thhalv10007946m.g, Thhalv10007947m.g, Thhalv10007950m.g,
Thhalv10007952m.g, Thhalv10007960m.g, Thhalv10007962m.g, Thhalv10007967m.g, Thhalv10007970m.g, Thhalv10007971m.g, Thhalv10007972m.g, Thhalv10007975m.g, Thhalv10007979m.g, Thhalv10007985m.g, Thhalv10007986m.g, Thhalv10007989m.g, Thhalv10007993m.g, Thhalv10008000m.g, Thhalv10008001m.g, Thhalv10008002m.g, Thhalv10008006m.g, Thhalv10008010m.g, Thhalv10008012m.g, Thhalv10008013m.g, Thhalv10008017m.g, Thhalv10008023m.g, Thhalv10008028m.g, Thhalv10008032m.g, Thhalv10008035m.g,
Thhalv10008038m.g, Thhalv10008040m.g, Thhalv10008052m.g, Thhalv10008055m.g, Thhalv10008062m.g, Thhalv10008066m.g, Thhalv10008067m.g, Thhalv10008078m.g, Thhalv10008079m.g, Thhalv10008080m.g, Thhalv10008083m.g, Thhalv10008088m.g, Thhalv10008090m.g, Thhalv10008091m.g, Thhalv10008095m.g, Thhalv10008099m.g, Thhalv10008108m.g, Thhalv10008113m.g, Thhalv10008115m.g, Thhalv10008116m.g, Thhalv10008117m.g, Thhalv10008129m.g, Thhalv10008139m.g, Thhalv10008149m.g, Thhalv10008162m.g,
Thhalv10008167m.g, Thhalv10008168m.g, Thhalv10008189m.g, Thhalv10008191m.g, Thhalv10008200m.g, Thhalv10008207m.g, Thhalv10008212m.g, Thhalv10008213m.g, Thhalv10008214m.g, Thhalv10008221m.g, Thhalv10008222m.g, Thhalv10008232m.g, Thhalv10008241m.g, Thhalv10008243m.g, Thhalv10008252m.g, Thhalv10008253m.g, Thhalv10008264m.g, Thhalv10008268m.g, Thhalv10008269m.g, Thhalv10008271m.g, Thhalv10008276m.g, Thhalv10008277m.g, Thhalv10008284m.g, Thhalv10008288m.g, Thhalv10008289m.g,
Thhalv10008300m.g, Thhalv10008305m.g, Thhalv10008314m.g, Thhalv10008330m.g, Thhalv10008337m.g, Thhalv10008339m.g, Thhalv10008341m.g, Thhalv10008344m.g, Thhalv10008346m.g, Thhalv10008354m.g, Thhalv10008362m.g, Thhalv10008366m.g, Thhalv10008370m.g, Thhalv10008376m.g, Thhalv10008380m.g, Thhalv10008381m.g, Thhalv10008391m.g, Thhalv10008399m.g, Thhalv10008400m.g, Thhalv10008404m.g, Thhalv10008411m.g, Thhalv10008415m.g, Thhalv10008428m.g, Thhalv10008431m.g, Thhalv10008439m.g,
Thhalv10008444m.g, Thhalv10008453m.g, Thhalv10008459m.g, Thhalv10008460m.g, Thhalv10008463m.g, Thhalv10008468m.g, Thhalv10008476m.g, Thhalv10008479m.g, Thhalv10008480m.g, Thhalv10008485m.g, Thhalv10008486m.g, Thhalv10008487m.g, Thhalv10008489m.g, Thhalv10008491m.g, Thhalv10008502m.g, Thhalv10008516m.g, Thhalv10008517m.g, Thhalv10008518m.g, Thhalv10008519m.g, Thhalv10008530m.g, Thhalv10008542m.g, Thhalv10008543m.g, Thhalv10008547m.g, Thhalv10008548m.g, Thhalv10008555m.g,
Thhalv10008559m.g, Thhalv10008564m.g, Thhalv10008569m.g, Thhalv10008571m.g, Thhalv10008574m.g, Thhalv10008575m.g, Thhalv10008578m.g, Thhalv10008580m.g, Thhalv10008582m.g, Thhalv10008586m.g, Thhalv10008588m.g, Thhalv10008589m.g, Thhalv10008594m.g, Thhalv10008601m.g, Thhalv10008610m.g, Thhalv10008611m.g, Thhalv10008612m.g, Thhalv10008618m.g, Thhalv10008623m.g, Thhalv10008625m.g, Thhalv10008629m.g, Thhalv10008630m.g, Thhalv10008639m.g, Thhalv10008641m.g, Thhalv10008656m.g,
Thhalv10008661m.g, Thhalv10008666m.g, Thhalv10008683m.g, Thhalv10008686m.g, Thhalv10008698m.g, Thhalv10008701m.g, Thhalv10008704m.g, Thhalv10008706m.g, Thhalv10008709m.g, Thhalv10008710m.g, Thhalv10008716m.g, Thhalv10008719m.g, Thhalv10008720m.g, Thhalv10008722m.g, Thhalv10008729m.g, Thhalv10008730m.g, Thhalv10008732m.g, Thhalv10008733m.g, Thhalv10008736m.g, Thhalv10008741m.g, Thhalv10008742m.g, Thhalv10008744m.g, Thhalv10008747m.g, Thhalv10008748m.g, Thhalv10008762m.g,
Thhalv10008768m.g, Thhalv10008770m.g, Thhalv10008777m.g, Thhalv10008781m.g, Thhalv10008786m.g, Thhalv10008789m.g, Thhalv10008792m.g, Thhalv10008797m.g, Thhalv10008809m.g, Thhalv10008812m.g, Thhalv10008820m.g, Thhalv10008827m.g, Thhalv10008831m.g, Thhalv10008836m.g, Thhalv10008839m.g, Thhalv10008844m.g, Thhalv10008858m.g, Thhalv10008862m.g, Thhalv10008863m.g, Thhalv10008873m.g, Thhalv10008881m.g, Thhalv10008887m.g, Thhalv10008890m.g, Thhalv10008894m.g, Thhalv10008896m.g,
Thhalv10008910m.g, Thhalv10008913m.g, Thhalv10008916m.g, Thhalv10008917m.g, Thhalv10008925m.g, Thhalv10008934m.g, Thhalv10008942m.g, Thhalv10008944m.g, Thhalv10008947m.g, Thhalv10008953m.g, Thhalv10008954m.g, Thhalv10008955m.g, Thhalv10008961m.g, Thhalv10008962m.g, Thhalv10008972m.g, Thhalv10008979m.g, Thhalv10008986m.g, Thhalv10008996m.g, Thhalv10009008m.g, Thhalv10009011m.g, Thhalv10009013m.g, Thhalv10009014m.g, Thhalv10009016m.g, Thhalv10009018m.g, Thhalv10009019m.g,
Thhalv10009023m.g, Thhalv10009024m.g, Thhalv10009031m.g, Thhalv10009033m.g, Thhalv10009035m.g, Thhalv10009040m.g, Thhalv10009044m.g, Thhalv10009057m.g, Thhalv10009062m.g, Thhalv10009081m.g, Thhalv10009082m.g, Thhalv10009092m.g, Thhalv10009097m.g, Thhalv10009099m.g, Thhalv10009104m.g, Thhalv10009111m.g, Thhalv10009116m.g, Thhalv10009119m.g, Thhalv10009130m.g, Thhalv10009135m.g, Thhalv10009136m.g, Thhalv10009148m.g, Thhalv10009149m.g, Thhalv10009158m.g, Thhalv10009159m.g,
Thhalv10009164m.g, Thhalv10009169m.g, Thhalv10009170m.g, Thhalv10009172m.g, Thhalv10009175m.g, Thhalv10009184m.g, Thhalv10009185m.g, Thhalv10009186m.g, Thhalv10009187m.g, Thhalv10009188m.g, Thhalv10009195m.g, Thhalv10009197m.g, Thhalv10009201m.g, Thhalv10009206m.g, Thhalv10009208m.g, Thhalv10009211m.g, Thhalv10009222m.g, Thhalv10009226m.g, Thhalv10009231m.g, Thhalv10009232m.g, Thhalv10009235m.g, Thhalv10009237m.g, Thhalv10009247m.g, Thhalv10009253m.g, Thhalv10009257m.g,
Thhalv10009260m.g, Thhalv10009267m.g, Thhalv10009273m.g, Thhalv10009276m.g, Thhalv10009280m.g, Thhalv10009283m.g, Thhalv10009288m.g, Thhalv10009289m.g, Thhalv10009294m.g, Thhalv10009296m.g, Thhalv10009303m.g, Thhalv10009308m.g, Thhalv10009316m.g, Thhalv10009319m.g, Thhalv10009321m.g, Thhalv10009326m.g, Thhalv10009327m.g, Thhalv10009328m.g, Thhalv10009331m.g, Thhalv10009336m.g, Thhalv10009342m.g, Thhalv10009345m.g, Thhalv10009346m.g, Thhalv10009347m.g, Thhalv10009350m.g,
Thhalv10009357m.g, Thhalv10009361m.g, Thhalv10009362m.g, Thhalv10009363m.g, Thhalv10009373m.g, Thhalv10009376m.g, Thhalv10009377m.g, Thhalv10009380m.g, Thhalv10009385m.g, Thhalv10009389m.g, Thhalv10009395m.g, Thhalv10009402m.g, Thhalv10009413m.g, Thhalv10009416m.g, Thhalv10009418m.g, Thhalv10009420m.g, Thhalv10009424m.g, Thhalv10009426m.g, Thhalv10009427m.g, Thhalv10009429m.g, Thhalv10009431m.g, Thhalv10009436m.g, Thhalv10009437m.g, Thhalv10009441m.g, Thhalv10009443m.g,
Thhalv10009445m.g, Thhalv10009447m.g, Thhalv10009453m.g, Thhalv10009455m.g, Thhalv10009463m.g, Thhalv10009464m.g, Thhalv10009469m.g, Thhalv10009477m.g, Thhalv10009481m.g, Thhalv10009482m.g, Thhalv10009483m.g, Thhalv10009485m.g, Thhalv10009489m.g, Thhalv10009490m.g, Thhalv10009492m.g, Thhalv10009494m.g, Thhalv10009497m.g, Thhalv10009501m.g, Thhalv10009502m.g, Thhalv10009503m.g, Thhalv10009506m.g, Thhalv10009510m.g, Thhalv10009511m.g, Thhalv10009533m.g, Thhalv10009542m.g,
Thhalv10009543m.g, Thhalv10009551m.g, Thhalv10009554m.g, Thhalv10009555m.g, Thhalv10009559m.g, Thhalv10009567m.g, Thhalv10009577m.g, Thhalv10009578m.g, Thhalv10009582m.g, Thhalv10009588m.g, Thhalv10009594m.g, Thhalv10009595m.g, Thhalv10009599m.g, Thhalv10009608m.g, Thhalv10009619m.g, Thhalv10009622m.g, Thhalv10009637m.g, Thhalv10009641m.g, Thhalv10009644m.g, Thhalv10009646m.g, Thhalv10009647m.g, Thhalv10009649m.g, Thhalv10009653m.g, Thhalv10009662m.g, Thhalv10009668m.g,
Thhalv10009676m.g, Thhalv10009677m.g, Thhalv10009681m.g, Thhalv10009691m.g, Thhalv10009692m.g, Thhalv10009700m.g, Thhalv10009701m.g, Thhalv10009712m.g, Thhalv10009714m.g, Thhalv10009718m.g, Thhalv10009724m.g, Thhalv10009731m.g, Thhalv10009734m.g, Thhalv10009735m.g, Thhalv10009738m.g, Thhalv10009739m.g, Thhalv10009740m.g, Thhalv10009744m.g, Thhalv10009745m.g, Thhalv10009752m.g, Thhalv10009758m.g, Thhalv10009774m.g, Thhalv10009780m.g, Thhalv10009781m.g, Thhalv10009782m.g,
Thhalv10009792m.g, Thhalv10009797m.g, Thhalv10009805m.g, Thhalv10009809m.g, Thhalv10009816m.g, Thhalv10009825m.g, Thhalv10009826m.g, Thhalv10009828m.g, Thhalv10009831m.g, Thhalv10009848m.g, Thhalv10009852m.g, Thhalv10009860m.g, Thhalv10009862m.g, Thhalv10009863m.g, Thhalv10009874m.g, Thhalv10009878m.g, Thhalv10009879m.g, Thhalv10009883m.g, Thhalv10009889m.g, Thhalv10009894m.g, Thhalv10009897m.g, Thhalv10009910m.g, Thhalv10009914m.g, Thhalv10009915m.g, Thhalv10009925m.g,
Thhalv10009926m.g, Thhalv10009939m.g, Thhalv10009944m.g, Thhalv10009949m.g, Thhalv10009953m.g, Thhalv10009955m.g, Thhalv10009959m.g, Thhalv10009966m.g, Thhalv10009968m.g, Thhalv10009973m.g, Thhalv10009985m.g, Thhalv10009993m.g, Thhalv10010005m.g, Thhalv10010009m.g, Thhalv10010014m.g, Thhalv10010017m.g, Thhalv10010024m.g, Thhalv10010026m.g, Thhalv10010039m.g, Thhalv10010043m.g, Thhalv10010047m.g, Thhalv10010049m.g, Thhalv10010055m.g, Thhalv10010066m.g, Thhalv10010068m.g,
Thhalv10010073m.g, Thhalv10010081m.g, Thhalv10010084m.g, Thhalv10010085m.g, Thhalv10010092m.g, Thhalv10010093m.g, Thhalv10010100m.g, Thhalv10010103m.g, Thhalv10010107m.g, Thhalv10010108m.g, Thhalv10010111m.g, Thhalv10010115m.g, Thhalv10010116m.g, Thhalv10010122m.g, Thhalv10010125m.g, Thhalv10010127m.g, Thhalv10010129m.g, Thhalv10010132m.g, Thhalv10010133m.g, Thhalv10010139m.g, Thhalv10010151m.g, Thhalv10010152m.g, Thhalv10010157m.g, Thhalv10010158m.g, Thhalv10010159m.g,
Thhalv10010160m.g, Thhalv10010169m.g, Thhalv10010172m.g, Thhalv10010179m.g, Thhalv10010182m.g, Thhalv10010197m.g, Thhalv10010211m.g, Thhalv10010215m.g, Thhalv10010221m.g, Thhalv10010222m.g, Thhalv10010227m.g, Thhalv10010231m.g, Thhalv10010235m.g, Thhalv10010243m.g, Thhalv10010246m.g, Thhalv10010250m.g, Thhalv10010256m.g, Thhalv10010264m.g, Thhalv10010269m.g, Thhalv10010280m.g, Thhalv10010294m.g, Thhalv10010301m.g, Thhalv10010303m.g, Thhalv10010304m.g, Thhalv10010305m.g,
Thhalv10010307m.g, Thhalv10010309m.g, Thhalv10010310m.g, Thhalv10010316m.g, Thhalv10010321m.g, Thhalv10010327m.g, Thhalv10010334m.g, Thhalv10010339m.g, Thhalv10010346m.g, Thhalv10010347m.g, Thhalv10010348m.g, Thhalv10010374m.g, Thhalv10010375m.g, Thhalv10010376m.g, Thhalv10010379m.g, Thhalv10010383m.g, Thhalv10010387m.g, Thhalv10010389m.g, Thhalv10010393m.g, Thhalv10010397m.g, Thhalv10010407m.g, Thhalv10010409m.g, Thhalv10010411m.g, Thhalv10010412m.g, Thhalv10010416m.g,
Thhalv10010426m.g, Thhalv10010436m.g, Thhalv10010438m.g, Thhalv10010439m.g, Thhalv10010440m.g, Thhalv10010443m.g, Thhalv10010445m.g, Thhalv10010446m.g, Thhalv10010452m.g, Thhalv10010460m.g, Thhalv10010466m.g, Thhalv10010467m.g, Thhalv10010481m.g, Thhalv10010482m.g, Thhalv10010483m.g, Thhalv10010494m.g, Thhalv10010501m.g, Thhalv10010503m.g, Thhalv10010505m.g, Thhalv10010507m.g, Thhalv10010512m.g, Thhalv10010513m.g, Thhalv10010541m.g, Thhalv10010545m.g, Thhalv10010547m.g,
Thhalv10010551m.g, Thhalv10010553m.g, Thhalv10010554m.g, Thhalv10010562m.g, Thhalv10010570m.g, Thhalv10010573m.g, Thhalv10010585m.g, Thhalv10010586m.g, Thhalv10010587m.g, Thhalv10010588m.g, Thhalv10010589m.g, Thhalv10010591m.g, Thhalv10010593m.g, Thhalv10010594m.g, Thhalv10010605m.g, Thhalv10010609m.g, Thhalv10010610m.g, Thhalv10010611m.g, Thhalv10010622m.g, Thhalv10010625m.g, Thhalv10010632m.g, Thhalv10010633m.g, Thhalv10010636m.g, Thhalv10010639m.g, Thhalv10010652m.g,
Thhalv10010653m.g, Thhalv10010658m.g, Thhalv10010694m.g, Thhalv10010697m.g, Thhalv10010713m.g, Thhalv10010719m.g, Thhalv10010720m.g, Thhalv10010729m.g, Thhalv10010741m.g, Thhalv10010742m.g, Thhalv10010743m.g, Thhalv10010763m.g, Thhalv10010765m.g, Thhalv10010774m.g, Thhalv10010789m.g, Thhalv10010800m.g, Thhalv10010806m.g, Thhalv10010814m.g, Thhalv10010818m.g, Thhalv10010823m.g, Thhalv10010827m.g, Thhalv10010831m.g, Thhalv10010836m.g, Thhalv10010850m.g, Thhalv10010855m.g,
Thhalv10010856m.g, Thhalv10010858m.g, Thhalv10010862m.g, Thhalv10010863m.g, Thhalv10010865m.g, Thhalv10010870m.g, Thhalv10010876m.g, Thhalv10010889m.g, Thhalv10010900m.g, Thhalv10010901m.g, Thhalv10010902m.g, Thhalv10010905m.g, Thhalv10010909m.g, Thhalv10010913m.g, Thhalv10010923m.g, Thhalv10010927m.g, Thhalv10010929m.g, Thhalv10010930m.g, Thhalv10010933m.g, Thhalv10010936m.g, Thhalv10010948m.g, Thhalv10010951m.g, Thhalv10010954m.g, Thhalv10010956m.g, Thhalv10010972m.g,
Thhalv10010980m.g, Thhalv10010997m.g, Thhalv10011007m.g, Thhalv10011010m.g, Thhalv10011014m.g, Thhalv10011025m.g, Thhalv10011046m.g, Thhalv10011052m.g, Thhalv10011062m.g, Thhalv10011063m.g, Thhalv10011065m.g, Thhalv10011066m.g, Thhalv10011067m.g, Thhalv10011076m.g, Thhalv10011077m.g, Thhalv10011083m.g, Thhalv10011089m.g, Thhalv10011104m.g, Thhalv10011114m.g, Thhalv10011115m.g, Thhalv10011119m.g, Thhalv10011122m.g, Thhalv10011123m.g, Thhalv10011124m.g, Thhalv10011127m.g,
Thhalv10011130m.g, Thhalv10011136m.g, Thhalv10011138m.g, Thhalv10011143m.g, Thhalv10011165m.g, Thhalv10011169m.g, Thhalv10011172m.g, Thhalv10011174m.g, Thhalv10011177m.g, Thhalv10011178m.g, Thhalv10011184m.g, Thhalv10011193m.g, Thhalv10011196m.g, Thhalv10011200m.g, Thhalv10011201m.g, Thhalv10011205m.g, Thhalv10011212m.g, Thhalv10011215m.g, Thhalv10011218m.g, Thhalv10011227m.g, Thhalv10011228m.g, Thhalv10011234m.g, Thhalv10011238m.g, Thhalv10011249m.g, Thhalv10011250m.g,
Thhalv10011254m.g, Thhalv10011264m.g, Thhalv10011269m.g, Thhalv10011271m.g, Thhalv10011283m.g, Thhalv10011285m.g, Thhalv10011288m.g, Thhalv10011290m.g, Thhalv10011296m.g, Thhalv10011307m.g, Thhalv10011309m.g, Thhalv10011311m.g, Thhalv10011320m.g, Thhalv10011321m.g, Thhalv10011322m.g, Thhalv10011323m.g, Thhalv10011325m.g, Thhalv10011327m.g, Thhalv10011330m.g, Thhalv10011335m.g, Thhalv10011341m.g, Thhalv10011348m.g, Thhalv10011349m.g, Thhalv10011366m.g, Thhalv10011369m.g,
Thhalv10011370m.g, Thhalv10011377m.g, Thhalv10011388m.g, Thhalv10011392m.g, Thhalv10011394m.g, Thhalv10011404m.g, Thhalv10011410m.g, Thhalv10011412m.g, Thhalv10011413m.g, Thhalv10011416m.g, Thhalv10011420m.g, Thhalv10011421m.g, Thhalv10011429m.g, Thhalv10011430m.g, Thhalv10011431m.g, Thhalv10011432m.g, Thhalv10011434m.g, Thhalv10011437m.g, Thhalv10011438m.g, Thhalv10011442m.g, Thhalv10011446m.g, Thhalv10011447m.g, Thhalv10011449m.g, Thhalv10011451m.g, Thhalv10011455m.g,
Thhalv10011458m.g, Thhalv10011464m.g, Thhalv10011466m.g, Thhalv10011479m.g, Thhalv10011492m.g, Thhalv10011493m.g, Thhalv10011494m.g, Thhalv10011495m.g, Thhalv10011497m.g, Thhalv10011504m.g, Thhalv10011507m.g, Thhalv10011508m.g, Thhalv10011516m.g, Thhalv10011519m.g, Thhalv10011520m.g, Thhalv10011523m.g, Thhalv10011526m.g, Thhalv10011528m.g, Thhalv10011530m.g, Thhalv10011534m.g, Thhalv10011541m.g, Thhalv10011544m.g, Thhalv10011545m.g, Thhalv10011552m.g, Thhalv10011554m.g,
Thhalv10011557m.g, Thhalv10011558m.g, Thhalv10011559m.g, Thhalv10011561m.g, Thhalv10011562m.g, Thhalv10011567m.g, Thhalv10011569m.g, Thhalv10011574m.g, Thhalv10011575m.g, Thhalv10011581m.g, Thhalv10011588m.g, Thhalv10011594m.g, Thhalv10011595m.g, Thhalv10011597m.g, Thhalv10011600m.g, Thhalv10011617m.g, Thhalv10011620m.g, Thhalv10011623m.g, Thhalv10011626m.g, Thhalv10011628m.g, Thhalv10011629m.g, Thhalv10011638m.g, Thhalv10011642m.g, Thhalv10011644m.g, Thhalv10011650m.g,
Thhalv10011652m.g, Thhalv10011653m.g, Thhalv10011657m.g, Thhalv10011658m.g, Thhalv10011659m.g, Thhalv10011662m.g, Thhalv10011664m.g, Thhalv10011669m.g, Thhalv10011673m.g, Thhalv10011680m.g, Thhalv10011681m.g, Thhalv10011689m.g, Thhalv10011703m.g, Thhalv10011712m.g, Thhalv10011713m.g, Thhalv10011716m.g, Thhalv10011721m.g, Thhalv10011724m.g, Thhalv10011730m.g, Thhalv10011735m.g, Thhalv10011744m.g, Thhalv10011750m.g, Thhalv10011753m.g, Thhalv10011755m.g, Thhalv10011756m.g,
Thhalv10011762m.g, Thhalv10011763m.g, Thhalv10011766m.g, Thhalv10011777m.g, Thhalv10011795m.g, Thhalv10011797m.g, Thhalv10011811m.g, Thhalv10011813m.g, Thhalv10011819m.g, Thhalv10011821m.g, Thhalv10011830m.g, Thhalv10011834m.g, Thhalv10011835m.g, Thhalv10011841m.g, Thhalv10011847m.g, Thhalv10011857m.g, Thhalv10011858m.g, Thhalv10011859m.g, Thhalv10011861m.g, Thhalv10011863m.g, Thhalv10011869m.g, Thhalv10011870m.g, Thhalv10011872m.g, Thhalv10011875m.g, Thhalv10011878m.g,
Thhalv10011896m.g, Thhalv10011898m.g, Thhalv10011903m.g, Thhalv10011908m.g, Thhalv10011922m.g, Thhalv10011925m.g, Thhalv10011926m.g, Thhalv10011931m.g, Thhalv10011932m.g, Thhalv10011936m.g, Thhalv10011939m.g, Thhalv10011940m.g, Thhalv10011947m.g, Thhalv10011949m.g, Thhalv10011950m.g, Thhalv10011957m.g, Thhalv10011959m.g, Thhalv10011960m.g, Thhalv10011965m.g, Thhalv10011972m.g, Thhalv10011974m.g, Thhalv10011975m.g, Thhalv10011979m.g, Thhalv10011985m.g, Thhalv10012000m.g,
Thhalv10012007m.g, Thhalv10012017m.g, Thhalv10012025m.g, Thhalv10012029m.g, Thhalv10012031m.g, Thhalv10012032m.g, Thhalv10012049m.g, Thhalv10012050m.g, Thhalv10012052m.g, Thhalv10012068m.g, Thhalv10012074m.g, Thhalv10012085m.g, Thhalv10012086m.g, Thhalv10012096m.g, Thhalv10012102m.g, Thhalv10012104m.g, Thhalv10012113m.g, Thhalv10012117m.g, Thhalv10012123m.g, Thhalv10012125m.g, Thhalv10012126m.g, Thhalv10012132m.g, Thhalv10012136m.g, Thhalv10012139m.g, Thhalv10012141m.g,
Thhalv10012145m.g, Thhalv10012148m.g, Thhalv10012149m.g, Thhalv10012151m.g, Thhalv10012156m.g, Thhalv10012166m.g, Thhalv10012173m.g, Thhalv10012176m.g, Thhalv10012180m.g, Thhalv10012182m.g, Thhalv10012184m.g, Thhalv10012187m.g, Thhalv10012195m.g, Thhalv10012199m.g, Thhalv10012202m.g, Thhalv10012203m.g, Thhalv10012204m.g, Thhalv10012208m.g, Thhalv10012209m.g, Thhalv10012211m.g, Thhalv10012214m.g, Thhalv10012216m.g, Thhalv10012217m.g, Thhalv10012218m.g, Thhalv10012222m.g,
Thhalv10012237m.g, Thhalv10012242m.g, Thhalv10012245m.g, Thhalv10012246m.g, Thhalv10012253m.g, Thhalv10012258m.g, Thhalv10012264m.g, Thhalv10012280m.g, Thhalv10012282m.g, Thhalv10012287m.g, Thhalv10012296m.g, Thhalv10012299m.g, Thhalv10012302m.g, Thhalv10012307m.g, Thhalv10012318m.g, Thhalv10012323m.g, Thhalv10012327m.g, Thhalv10012342m.g, Thhalv10012354m.g, Thhalv10012355m.g, Thhalv10012356m.g, Thhalv10012358m.g, Thhalv10012363m.g, Thhalv10012385m.g, Thhalv10012391m.g,
Thhalv10012398m.g, Thhalv10012425m.g, Thhalv10012426m.g, Thhalv10012427m.g, Thhalv10012428m.g, Thhalv10012446m.g, Thhalv10012449m.g, Thhalv10012453m.g, Thhalv10012458m.g, Thhalv10012459m.g, Thhalv10012466m.g, Thhalv10012475m.g, Thhalv10012486m.g, Thhalv10012490m.g, Thhalv10012494m.g, Thhalv10012496m.g, Thhalv10012501m.g, Thhalv10012505m.g, Thhalv10012507m.g, Thhalv10012518m.g, Thhalv10012519m.g, Thhalv10012520m.g, Thhalv10012532m.g, Thhalv10012543m.g, Thhalv10012547m.g,
Thhalv10012548m.g, Thhalv10012551m.g, Thhalv10012552m.g, Thhalv10012553m.g, Thhalv10012563m.g, Thhalv10012565m.g, Thhalv10012570m.g, Thhalv10012573m.g, Thhalv10012575m.g, Thhalv10012579m.g, Thhalv10012582m.g, Thhalv10012583m.g, Thhalv10012587m.g, Thhalv10012599m.g, Thhalv10012604m.g, Thhalv10012613m.g, Thhalv10012619m.g, Thhalv10012623m.g, Thhalv10012626m.g, Thhalv10012635m.g, Thhalv10012641m.g, Thhalv10012643m.g, Thhalv10012645m.g, Thhalv10012646m.g, Thhalv10012648m.g,
Thhalv10012650m.g, Thhalv10012651m.g, Thhalv10012659m.g, Thhalv10012662m.g, Thhalv10012672m.g, Thhalv10012674m.g, Thhalv10012676m.g, Thhalv10012678m.g, Thhalv10012681m.g, Thhalv10012690m.g, Thhalv10012694m.g, Thhalv10012698m.g, Thhalv10012699m.g, Thhalv10012702m.g, Thhalv10012703m.g, Thhalv10012704m.g, Thhalv10012705m.g, Thhalv10012709m.g, Thhalv10012714m.g, Thhalv10012717m.g, Thhalv10012718m.g, Thhalv10012720m.g, Thhalv10012726m.g, Thhalv10012727m.g, Thhalv10012728m.g,
Thhalv10012741m.g, Thhalv10012744m.g, Thhalv10012747m.g, Thhalv10012748m.g, Thhalv10012759m.g, Thhalv10012761m.g, Thhalv10012762m.g, Thhalv10012769m.g, Thhalv10012770m.g, Thhalv10012774m.g, Thhalv10012787m.g, Thhalv10012799m.g, Thhalv10012801m.g, Thhalv10012803m.g, Thhalv10012808m.g, Thhalv10012811m.g, Thhalv10012814m.g, Thhalv10012815m.g, Thhalv10012816m.g, Thhalv10012821m.g, Thhalv10012825m.g, Thhalv10012828m.g, Thhalv10012838m.g, Thhalv10012846m.g, Thhalv10012852m.g,
Thhalv10012866m.g, Thhalv10012875m.g, Thhalv10012885m.g, Thhalv10012889m.g, Thhalv10012896m.g, Thhalv10012898m.g, Thhalv10012909m.g, Thhalv10012910m.g, Thhalv10012911m.g, Thhalv10012914m.g, Thhalv10012920m.g, Thhalv10012929m.g, Thhalv10012932m.g, Thhalv10012936m.g, Thhalv10012946m.g, Thhalv10012948m.g, Thhalv10012951m.g, Thhalv10012957m.g, Thhalv10012963m.g, Thhalv10012969m.g, Thhalv10012971m.g, Thhalv10012984m.g, Thhalv10012985m.g, Thhalv10012987m.g, Thhalv10012988m.g,
Thhalv10012989m.g, Thhalv10012991m.g, Thhalv10012995m.g, Thhalv10013002m.g, Thhalv10013006m.g, Thhalv10013010m.g, Thhalv10013018m.g, Thhalv10013019m.g, Thhalv10013029m.g, Thhalv10013033m.g, Thhalv10013043m.g, Thhalv10013044m.g, Thhalv10013046m.g, Thhalv10013047m.g, Thhalv10013053m.g, Thhalv10013059m.g, Thhalv10013060m.g, Thhalv10013080m.g, Thhalv10013082m.g, Thhalv10013091m.g, Thhalv10013093m.g, Thhalv10013095m.g, Thhalv10013106m.g, Thhalv10013107m.g, Thhalv10013115m.g,
Thhalv10013116m.g, Thhalv10013120m.g, Thhalv10013121m.g, Thhalv10013124m.g, Thhalv10013131m.g, Thhalv10013134m.g, Thhalv10013142m.g, Thhalv10013147m.g, Thhalv10013152m.g, Thhalv10013153m.g, Thhalv10013154m.g, Thhalv10013163m.g, Thhalv10013165m.g, Thhalv10013179m.g, Thhalv10013181m.g, Thhalv10013186m.g, Thhalv10013194m.g, Thhalv10013198m.g, Thhalv10013203m.g, Thhalv10013208m.g, Thhalv10013211m.g, Thhalv10013215m.g, Thhalv10013216m.g, Thhalv10013218m.g, Thhalv10013221m.g,
Thhalv10013224m.g, Thhalv10013241m.g, Thhalv10013242m.g, Thhalv10013251m.g, Thhalv10013255m.g, Thhalv10013259m.g, Thhalv10013263m.g, Thhalv10013270m.g, Thhalv10013275m.g, Thhalv10013281m.g, Thhalv10013282m.g, Thhalv10013286m.g, Thhalv10013288m.g, Thhalv10013293m.g, Thhalv10013297m.g, Thhalv10013303m.g, Thhalv10013307m.g, Thhalv10013308m.g, Thhalv10013309m.g, Thhalv10013319m.g, Thhalv10013325m.g, Thhalv10013326m.g, Thhalv10013328m.g, Thhalv10013330m.g, Thhalv10013331m.g,
Thhalv10013344m.g, Thhalv10013345m.g, Thhalv10013347m.g, Thhalv10013348m.g, Thhalv10013351m.g, Thhalv10013361m.g, Thhalv10013363m.g, Thhalv10013364m.g, Thhalv10013368m.g, Thhalv10013376m.g, Thhalv10013377m.g, Thhalv10013379m.g, Thhalv10013381m.g, Thhalv10013384m.g, Thhalv10013385m.g, Thhalv10013401m.g, Thhalv10013402m.g, Thhalv10013409m.g, Thhalv10013410m.g, Thhalv10013418m.g, Thhalv10013423m.g, Thhalv10013428m.g, Thhalv10013432m.g, Thhalv10013433m.g, Thhalv10013435m.g,
Thhalv10013441m.g, Thhalv10013442m.g, Thhalv10013444m.g, Thhalv10013449m.g, Thhalv10013451m.g, Thhalv10013460m.g, Thhalv10013464m.g, Thhalv10013469m.g, Thhalv10013476m.g, Thhalv10013481m.g, Thhalv10013486m.g, Thhalv10013487m.g, Thhalv10013498m.g, Thhalv10013500m.g, Thhalv10013503m.g, Thhalv10013504m.g, Thhalv10013505m.g, Thhalv10013507m.g, Thhalv10013509m.g, Thhalv10013510m.g, Thhalv10013511m.g, Thhalv10013515m.g, Thhalv10013518m.g, Thhalv10013523m.g, Thhalv10013525m.g,
Thhalv10013533m.g, Thhalv10013536m.g, Thhalv10013544m.g, Thhalv10013546m.g, Thhalv10013550m.g, Thhalv10013551m.g, Thhalv10013556m.g, Thhalv10013568m.g, Thhalv10013573m.g, Thhalv10013582m.g, Thhalv10013594m.g, Thhalv10013595m.g, Thhalv10013601m.g, Thhalv10013602m.g, Thhalv10013607m.g, Thhalv10013608m.g, Thhalv10013611m.g, Thhalv10013614m.g, Thhalv10013618m.g, Thhalv10013619m.g, Thhalv10013625m.g, Thhalv10013627m.g, Thhalv10013631m.g, Thhalv10013634m.g, Thhalv10013637m.g,
Thhalv10013638m.g, Thhalv10013640m.g, Thhalv10013655m.g, Thhalv10013656m.g, Thhalv10013665m.g, Thhalv10013669m.g, Thhalv10013672m.g, Thhalv10013677m.g, Thhalv10013679m.g, Thhalv10013681m.g, Thhalv10013687m.g, Thhalv10013694m.g, Thhalv10013699m.g, Thhalv10013703m.g, Thhalv10013708m.g, Thhalv10013711m.g, Thhalv10013714m.g, Thhalv10013717m.g, Thhalv10013719m.g, Thhalv10013722m.g, Thhalv10013733m.g, Thhalv10013741m.g, Thhalv10013743m.g, Thhalv10013744m.g, Thhalv10013750m.g,
Thhalv10013760m.g, Thhalv10013767m.g, Thhalv10013770m.g, Thhalv10013771m.g, Thhalv10013772m.g, Thhalv10013773m.g, Thhalv10013776m.g, Thhalv10013779m.g, Thhalv10013786m.g, Thhalv10013789m.g, Thhalv10013792m.g, Thhalv10013798m.g, Thhalv10013804m.g, Thhalv10013806m.g, Thhalv10013810m.g, Thhalv10013828m.g, Thhalv10013839m.g, Thhalv10013845m.g, Thhalv10013848m.g, Thhalv10013849m.g, Thhalv10013853m.g, Thhalv10013854m.g, Thhalv10013860m.g, Thhalv10013862m.g, Thhalv10013869m.g,
Thhalv10013872m.g, Thhalv10013874m.g, Thhalv10013877m.g, Thhalv10013878m.g, Thhalv10013883m.g, Thhalv10013887m.g, Thhalv10013890m.g, Thhalv10013892m.g, Thhalv10013898m.g, Thhalv10013908m.g, Thhalv10013909m.g, Thhalv10013914m.g, Thhalv10013918m.g, Thhalv10013921m.g, Thhalv10013926m.g, Thhalv10013929m.g, Thhalv10013931m.g, Thhalv10013932m.g, Thhalv10013941m.g, Thhalv10013944m.g, Thhalv10013946m.g, Thhalv10013947m.g, Thhalv10013951m.g, Thhalv10013953m.g, Thhalv10013956m.g,
Thhalv10013957m.g, Thhalv10013959m.g, Thhalv10013973m.g, Thhalv10013977m.g, Thhalv10013980m.g, Thhalv10013997m.g, Thhalv10014003m.g, Thhalv10014004m.g, Thhalv10014006m.g, Thhalv10014009m.g, Thhalv10014020m.g, Thhalv10014021m.g, Thhalv10014023m.g, Thhalv10014025m.g, Thhalv10014027m.g, Thhalv10014028m.g, Thhalv10014029m.g, Thhalv10014030m.g, Thhalv10014031m.g, Thhalv10014033m.g, Thhalv10014035m.g, Thhalv10014037m.g, Thhalv10014052m.g, Thhalv10014056m.g, Thhalv10014059m.g,
Thhalv10014063m.g, Thhalv10014068m.g, Thhalv10014082m.g, Thhalv10014094m.g, Thhalv10014097m.g, Thhalv10014099m.g, Thhalv10014100m.g, Thhalv10014119m.g, Thhalv10014122m.g, Thhalv10014126m.g, Thhalv10014136m.g, Thhalv10014137m.g, Thhalv10014141m.g, Thhalv10014145m.g, Thhalv10014151m.g, Thhalv10014154m.g, Thhalv10014164m.g, Thhalv10014165m.g, Thhalv10014168m.g, Thhalv10014170m.g, Thhalv10014173m.g, Thhalv10014176m.g, Thhalv10014181m.g, Thhalv10014182m.g, Thhalv10014184m.g,
Thhalv10014186m.g, Thhalv10014195m.g, Thhalv10014202m.g, Thhalv10014205m.g, Thhalv10014207m.g, Thhalv10014212m.g, Thhalv10014213m.g, Thhalv10014224m.g, Thhalv10014228m.g, Thhalv10014236m.g, Thhalv10014247m.g, Thhalv10014256m.g, Thhalv10014257m.g, Thhalv10014270m.g, Thhalv10014272m.g, Thhalv10014274m.g, Thhalv10014275m.g, Thhalv10014281m.g, Thhalv10014282m.g, Thhalv10014284m.g, Thhalv10014288m.g, Thhalv10014291m.g, Thhalv10014299m.g, Thhalv10014325m.g, Thhalv10014326m.g,
Thhalv10014329m.g, Thhalv10014333m.g, Thhalv10014354m.g, Thhalv10014356m.g, Thhalv10014358m.g, Thhalv10014360m.g, Thhalv10014364m.g, Thhalv10014372m.g, Thhalv10014376m.g, Thhalv10014380m.g, Thhalv10014385m.g, Thhalv10014397m.g, Thhalv10014398m.g, Thhalv10014406m.g, Thhalv10014407m.g, Thhalv10014408m.g, Thhalv10014410m.g, Thhalv10014415m.g, Thhalv10014421m.g, Thhalv10014426m.g, Thhalv10014430m.g, Thhalv10014435m.g, Thhalv10014436m.g, Thhalv10014447m.g, Thhalv10014450m.g,
Thhalv10014452m.g, Thhalv10014453m.g, Thhalv10014460m.g, Thhalv10014461m.g, Thhalv10014463m.g, Thhalv10014464m.g, Thhalv10014465m.g, Thhalv10014471m.g, Thhalv10014473m.g, Thhalv10014474m.g, Thhalv10014482m.g, Thhalv10014484m.g, Thhalv10014486m.g, Thhalv10014489m.g, Thhalv10014493m.g, Thhalv10014500m.g, Thhalv10014506m.g, Thhalv10014511m.g, Thhalv10014528m.g, Thhalv10014532m.g, Thhalv10014540m.g, Thhalv10014546m.g, Thhalv10014548m.g, Thhalv10014559m.g, Thhalv10014564m.g,
Thhalv10014579m.g, Thhalv10014597m.g, Thhalv10014598m.g, Thhalv10014600m.g, Thhalv10014604m.g, Thhalv10014607m.g, Thhalv10014608m.g, Thhalv10014613m.g, Thhalv10014629m.g, Thhalv10014633m.g, Thhalv10014642m.g, Thhalv10014650m.g, Thhalv10014652m.g, Thhalv10014657m.g, Thhalv10014659m.g, Thhalv10014661m.g, Thhalv10014664m.g, Thhalv10014665m.g, Thhalv10014671m.g, Thhalv10014673m.g, Thhalv10014688m.g, Thhalv10014694m.g, Thhalv10014703m.g, Thhalv10014708m.g, Thhalv10014710m.g,
Thhalv10014711m.g, Thhalv10014716m.g, Thhalv10014719m.g, Thhalv10014720m.g, Thhalv10014722m.g, Thhalv10014724m.g, Thhalv10014727m.g, Thhalv10014739m.g, Thhalv10014742m.g, Thhalv10014744m.g, Thhalv10014747m.g, Thhalv10014751m.g, Thhalv10014755m.g, Thhalv10014756m.g, Thhalv10014758m.g, Thhalv10014764m.g, Thhalv10014766m.g, Thhalv10014772m.g, Thhalv10014775m.g, Thhalv10014781m.g, Thhalv10014784m.g, Thhalv10014788m.g, Thhalv10014790m.g, Thhalv10014792m.g, Thhalv10014801m.g,
Thhalv10014802m.g, Thhalv10014810m.g, Thhalv10014817m.g, Thhalv10014821m.g, Thhalv10014831m.g, Thhalv10014842m.g, Thhalv10014850m.g, Thhalv10014864m.g, Thhalv10014865m.g, Thhalv10014869m.g, Thhalv10014876m.g, Thhalv10014882m.g, Thhalv10014886m.g, Thhalv10014897m.g, Thhalv10014905m.g, Thhalv10014908m.g, Thhalv10014911m.g, Thhalv10014920m.g, Thhalv10014921m.g, Thhalv10014931m.g, Thhalv10014935m.g, Thhalv10014939m.g, Thhalv10014945m.g, Thhalv10014954m.g, Thhalv10014955m.g,
Thhalv10014956m.g, Thhalv10014957m.g, Thhalv10014959m.g, Thhalv10014966m.g, Thhalv10014970m.g, Thhalv10014972m.g, Thhalv10014976m.g, Thhalv10014980m.g, Thhalv10014982m.g, Thhalv10014989m.g, Thhalv10014996m.g, Thhalv10015001m.g, Thhalv10015011m.g, Thhalv10015014m.g, Thhalv10015018m.g, Thhalv10015020m.g, Thhalv10015021m.g, Thhalv10015028m.g, Thhalv10015029m.g, Thhalv10015032m.g, Thhalv10015037m.g, Thhalv10015039m.g, Thhalv10015043m.g, Thhalv10015046m.g, Thhalv10015052m.g

Regulon: Thhalv10005685m.g targets
